Pathway: Quorum sensing - Chlamydophila parapsittaci
KEGG pathway cpaa02024
Organism: Chlamydophila parapsittaci (Prokaryotes > Bacteria > Chlamydiota > Chlamydia)
Genes are placed on KEGG's reference pathway by orthology. The organism may not use every step.
Only part of this genome's gene assignments is listed here.
Class: Cellular Processes > Cellular community - prokaryotes

## Genes
* secA (FI836_02235): preprotein translocase subunit SecA [K03070; EC 7.4.2.8]
* secE (FI836_01055): preprotein translocase subunit SecE [K03073]
* secG (FI836_04310): preprotein translocase subunit SecG [K03075]
* secY (FI836_03270): preprotein translocase subunit SecY [K03076]
* ffh (FI836_00850): signal recognition particle subunit SRP54 [K03106; EC 3.6.5.4]
* ftsY (FI836_01520): fused signal recognition particle receptor [K03110]
* yajC (FI836_02005): preprotein translocase subunit YajC [K03210]
* yidC (FI836_05115): YidC/Oxa1 family membrane protein insertase [K03217]
* FI836_00080: cyclic nucleotide-binding domain-containing protein [K10914]
* ribD (FI836_02085): diaminohydroxyphosphoribosylaminopyrimidine deaminase / 5-amino-6-(5-phosphoribosylamino)uracil reductase [K11752; EC 3.5.4.26, 1.1.1.193]
* FI836_03630: protein translocase subunit SecDF [K12257]
* FI836_00130: amino acid permease [K20265]
